Organism: Eleutherodactylus coqui. Proteins placed by automatic annotation (unreviewed entries).

Member: NAD(P)H oxidase (H2O2-forming) (EC 1.6.3.1). Genes: GDO78_005453 (A0A8J6KHR1)
  NADPH + O2 + H(+) = H2O2 + NADP(+) [RHEA:11260]
  NADH + O2 + H(+) = H2O2 + NAD(+) [RHEA:11264]
Member: NAD(P)H oxidase (H2O2-forming) (EC 1.6.3.1). Genes: GDO78_005453 (A0A8J6KD26), GDO78_005456 (A0A8J6KE25)
  NADH + O2 + H(+) = H2O2 + NAD(+) [RHEA:11264]
  NADPH + O2 + H(+) = H2O2 + NADP(+) [RHEA:11260]
Member: iodide peroxidase (EC 1.11.1.8). Genes: GDO78_002075 (A0A8J6KJJ2)
  [thyroglobulin]-3-iodo-L-tyrosine + iodide + H2O2 + H(+) = [thyroglobulin]-3,5-diiodo-L-tyrosine + 2 H2O [RHEA:48960]
  2 iodide + H2O2 + 2 H(+) = diiodine + 2 H2O [RHEA:23336]
  [thyroglobulin]-3-iodo-L-tyrosine + [thyroglobulin]-3,5-diiodo-L-tyrosine + H2O2 = [thyroglobulin]-3,3',5-triiodo-L-thyronine + [thyroglobulin]-dehydroalanine + 2 H2O [RHEA:48968]
  2 [thyroglobulin]-3,5-diiodo-L-tyrosine + H2O2 = [thyroglobulin]-L-thyroxine + [thyroglobulin]-dehydroalanine + 2 H2O [RHEA:48964]
  [thyroglobulin]-L-tyrosine + iodide + H2O2 + H(+) = [thyroglobulin]-3-iodo-L-tyrosine + 2 H2O [RHEA:48956]

Pathway: thyroid hormone biosynthesis (hormone biosynthesis) in Eleutherodactylus coqui.
